JAK-STAT signaling pathway - Dipodomys merriami (Merriam's kangaroo rat)
KEGG pathway dmer04630
Organism: Dipodomys merriami (Merriam's kangaroo rat) (Eukaryotes > Animals > Mammals > Rodents)
Derived from the reference map by orthology, which does not show that the pathway is active here.
Only part of this genome's gene assignments is listed here.
Class: Environmental Information Processing > Signal transduction

The Janus kinase/signal transducers and activators of transcription (JAK/STAT) pathway is one of a handful of pleiotropic cascades used to transduce a multitude of signals for development and homeostasis in animals, from humans to flies. In mammals, the JAK/STAT pathway is the principal signaling mechanism for a wide array of cytokines and growth factors. Following the binding of cytokines to their cognate receptor, STATs are activated by members of the JAK family of tyrosine kinases. Once activated, they dimerize and translocate to the nucleus and modulate the expression of target genes. In addition to the activation of STATs, JAKs mediate the recruitment of other molecules such as the MAP kinases, PI3 kinase etc. These molecules process downstream signals via the Ras-Raf-MAP kinase and PI3 kinase pathways which results in the activation of additional transcription factors.

[Interactions and regulation (reference wiring, genes placed by orthology)]
* Il2 group (Il2, Il7, Il15, Il21, 138808023 [IL4], 138807790 [IL9], 138809376 [IL9]) activates the complex of Il2ra group (Il2ra, Il2rb, Il2rg, Il7r, Il15ra, Il21r, 138807717 [IL2RA], 138823827 [IL2RB], 138825327 [IL9R], 138825363 [IL9R], 138807725 [IL15RA], 138818303 [TSLPR]) + Jak3.
* The complex of Il2ra group + Jak3 activates Stat1 group (Stat1, Stat3, Stat6, 138830991 [STAT5A], 138830992 [STAT5B]) by phosphorylation.
* Stat1 group changes state to Stat1 group.
* Stat1 group induces expression of Socs1 group (Socs1, Socs3, Socs4, Socs5, Socs7, Socs6, 138805125 [SOCS4]), Bcl2, Bcl2l1, 138821452 [MCL1]/138827480 [MCL1], Pim1, Myc, Ccnd1/Ccnd2/Ccnd3, Cdkn1a, 138809252 [AOX] and Gfap.
* Socs1 group inhibits Jak3, Jak2, the complex of Jak2 + Tyk2, the complex of Jak3 + Tyk2 and Tyk2.
* Jak3 activates Pik3ca group (Pik3ca, Pik3cb, Pik3cd, Pik3r3, Pik3r2, Pik3r1, 138827160 [PIK3CA_B_D]) by phosphorylation.
* Pik3ca group indirectly activates Akt3/138811222 [AKT].
* Akt3/138811222 [AKT] indirectly activates Mtor.
* The complex of Jak3 + Tyk2 activates Pik3ca group by phosphorylation.
* The complex of Jak2 + Tyk2 activates Pik3ca group by phosphorylation.
* Jak2 activates Pik3ca group by phosphorylation.
* Tyk2 activates Pik3ca group by phosphorylation.
* The complex of Jak2 + Tyk2 activates Pik3ca group by phosphorylation.
* Ptpn2 inhibits Jak3, Jak2, the complex of Jak2 + Tyk2, the complex of Jak3 + Tyk2 and Tyk2 by dephosphorylation.
* Stam/Stam2 activates Jak3, Jak2, the complex of Jak2 + Tyk2, the complex of Jak3 + Tyk2 and Tyk2.
* Il3 group (Il3, Il5, Csf2, 138808224 [IL5], 138827149 [CSF2]) activates the complex of Jak2 + Il5ra group (Il5ra, Csf2rb, 138820790 [CSF2RA], 138823821 [CSF2RB]).
* The complex of Jak2 + Il5ra group activates 138830991 [STAT5A]/138830992 [STAT5B] by phosphorylation.
* 138830991 [STAT5A]/138830992 [STAT5B] changes state to 138830991 [STAT5A]/138830992 [STAT5B].
* 138830991 [STAT5A]/138830992 [STAT5B] induces expression of Socs1 group, Bcl2, Bcl2l1, 138821452 [MCL1]/138827480 [MCL1], Pim1, Myc, Ccnd1/Ccnd2/Ccnd3, Cdkn1a, 138809252 [AOX] and Gfap.
* Il6 group (Il6, Osm, Lif, Cntf, 138808044 [IL13], 138808225 [IL13], 138815015 [IL27], 138841721 [IL27], 138814954 [CTF1], 138841770 [CTF1], 138814888 [CTF2], 138841697 [CTF2], 138818826 [CLCF1], 138824360 [CLCF1]) activates the complex of Jak2 + Il6r group (Il6r, Il6st, Il11ra, Il13ra1, Il13ra2, Il27ra, Il31ra, Osmr, Lifr, Cntfr, 138809104 [IL6R]) + Tyk2.
* The complex of Jak2 + Il6r group + Tyk2 activates Stat1/Stat3/Stat6 by phosphorylation.
* Stat1/Stat3/Stat6 changes state to Stat1/Stat3/Stat6.
* Stat1/Stat3/Stat6 induces expression of Socs1 group, Bcl2, Bcl2l1, 138821452 [MCL1]/138827480 [MCL1], Pim1, Myc, Ccnd1/Ccnd2/Ccnd3, Cdkn1a, 138809252 [AOX] and Gfap.
* Il10 group (Il10, Il19, Il22, Il20, Il24) activates the complex of Il10ra group (Il10ra, Il10rb, Il20ra, Il20rb, Il22ra1, Il22ra2) + Jak3 + Tyk2.
* The complex of Il10ra group + Jak3 + Tyk2 activates Stat3 by phosphorylation.
* Stat3 changes state to Stat3.
* Stat3 induces expression of Socs1 group, Bcl2, Bcl2l1, 138821452 [MCL1]/138827480 [MCL1], Pim1, Myc, Ccnd1/Ccnd2/Ccnd3, Cdkn1a, 138809252 [AOX] and Gfap.
* Ptpn2 inhibits Stat1 group, 138830991 [STAT5A]/138830992 [STAT5B], Stat1/Stat3/Stat6, Stat3, Stat3/Stat4, Stat3/138830991 [STAT5A]/138830992 [STAT5B], Stat1/Stat2 and Stat1/Stat3 by dephosphorylation.
* Stat1/Stat2 induces expression of Socs1 group, Bcl2, Bcl2l1, 138821452 [MCL1]/138827480 [MCL1], Pim1, Myc, Ccnd1/Ccnd2/Ccnd3, Cdkn1a, 138809252 [AOX] and Gfap.
* Stat3/138830991 [STAT5A]/138830992 [STAT5B] induces expression of Socs1 group, Bcl2, Bcl2l1, 138821452 [MCL1]/138827480 [MCL1], Pim1, Myc, Ccnd1/Ccnd2/Ccnd3, Cdkn1a, 138809252 [AOX] and Gfap.
* Stat3/Stat4 induces expression of Socs1 group, Bcl2, Bcl2l1, 138821452 [MCL1]/138827480 [MCL1], Pim1, Myc, Ccnd1/Ccnd2/Ccnd3, Cdkn1a, 138809252 [AOX] and Gfap.
* Stat1/Stat3 induces expression of Socs1 group, Bcl2, Bcl2l1, 138821452 [MCL1]/138827480 [MCL1], Pim1, Myc, Ccnd1/Ccnd2/Ccnd3, Cdkn1a, 138809252 [AOX] and Gfap.
* Stat1/Stat3 induces expression of Socs1 group, Bcl2, Bcl2l1, 138821452 [MCL1]/138827480 [MCL1], Pim1, Myc, Ccnd1/Ccnd2/Ccnd3, Cdkn1a, 138809252 [AOX] and Gfap.
* Pias1/Pias2/Pias3 inhibits Stat1 group, 138830991 [STAT5A]/138830992 [STAT5B], Stat1/Stat3/Stat6, Stat3, Stat3/Stat4, Stat3/138830991 [STAT5A]/138830992 [STAT5B], Stat1/Stat2 and Stat1/Stat3.
* Il12a/Il12b/Il23a activates the complex of Jak2 + Il12rb1/Il12rb2/Il23r + Tyk2.
* The complex of Jak2 + Il12rb1/Il12rb2/Il23r + Tyk2 activates Stat3/Stat4 by phosphorylation.
* Stat3/Stat4 changes state to Stat3/Stat4.
* Epo group (Epo, Prl, Thpo, Csf3, Lep, 138830419 [GH]) activates the complex of Jak2 + Epor group (Epor, Ghr, Prlr, Csf3r, 138803267 [TPOR], 138823594 [TPOR], 138829472 [LEPR]).
* The complex of Jak2 + Epor group activates Stat3/138830991 [STAT5A]/138830992 [STAT5B] by phosphorylation.
* Stat3/138830991 [STAT5A]/138830992 [STAT5B] changes state to Stat3/138830991 [STAT5A]/138830992 [STAT5B].
* Ifnb1 group (Ifnb1, Ifne, Ifnw1, 138816943 [IFNA], 138816946 [IFNA], 138816956 [IFNA], 138816961 [IFNA], 138816976 [IFNA], 138816983 [IFNA], 138816990 [IFNA], 138817004 [IFNA], 138817010 [IFNA], 138811294 [IFNL2_3], 138811296 [IFNL2_3], 138811412 [IFNL2_3], 138815951 [IFNW], 138815960 [IFNW], 138815967 [IFNW]) activates the complex of Ifnar1 group (Ifnar1, Ifnar2, Ifnlr1, Il10rb) + Tyk2.
* The complex of Ifnar1 group + Tyk2 activates Stat1/Stat2 by phosphorylation.
* Stat1/Stat2 changes state to Stat1/Stat2.
* Ep300/138814578 [EP300] activates Stat1 group, 138830991 [STAT5A]/138830992 [STAT5B], Stat1/Stat3/Stat6, Stat3, Stat3/Stat4, Stat3/138830991 [STAT5A]/138830992 [STAT5B], Stat1/Stat2 and Stat1/Stat3.
* Ifng activates the complex of Jak2 + Ifngr1/Ifngr2.
* The complex of Jak2 + Ifngr1/Ifngr2 activates Stat1/Stat3 by phosphorylation.
* Stat1/Stat3 changes state to Stat1/Stat3.
* Egf/Pdgfa/Pdgfb activates the complex of Jak2 + Egfr/Pdgfra/Pdgfrb.
* The complex of Jak2 + Egfr/Pdgfra/Pdgfrb activates Stat1/Stat3 by phosphorylation.
* Stat1/Stat3 changes state to Stat1/Stat3.
* Irf9 binds Stat1/Stat2.
* Grb2 activates Sos1/Sos2.
* Sos1/Sos2 activates Hras/138818570 [HRAS].
* Hras/138818570 [HRAS] activates 138824822 [RAF1].

[Genes]
* 138809252: aldehyde oxidase 3-like isoform X1 [K00157; EC 1.2.3.1]
* Pik3ca (138806468): phosphatidylinositol-4,5-bisphosphate 3-kinase catalytic subunit alpha/beta/delta [K00922; EC 2.7.1.153]
* Pik3cb (138816015): phosphatidylinositol-4,5-bisphosphate 3-kinase catalytic subunit alpha/beta/delta [K00922; EC 2.7.1.153]
* 138827160: phosphatidylinositol-4,5-bisphosphate 3-kinase catalytic subunit alpha/beta/delta [K00922; EC 2.7.1.153]
* Pik3cd (138838149): phosphatidylinositol-4,5-bisphosphate 3-kinase catalytic subunit alpha/beta/delta [K00922; EC 2.7.1.153]
* Bcl2 (138831944): apoptosis regulator Bcl-2 [K02161]
* 138821452: induced myeloid leukemia cell differentiation protein Mcl-1 homolog isoform X1 [K02539]
* 138827480: induced myeloid leukemia cell differentiation protein Mcl-1 homolog isoform X1 [K02539]
* Pik3r3 (138803392): phosphoinositide-3-kinase regulatory subunit alpha/beta/delta [K02649]
* Pik3r2 (138817677): phosphoinositide-3-kinase regulatory subunit alpha/beta/delta [K02649]
* Pik3r1 (138832963): phosphoinositide-3-kinase regulatory subunit alpha/beta/delta [K02649]
* Hras (138813003): GTPase HRas [K02833]
* 138818570: GTPase HRas [K02833]
* Sos1 (138829216): son of sevenless [K03099]
* Sos2 (138830886): son of sevenless [K03099]
* Egf (138826992): (RefSeq) pro-epidermal growth factor [K04357]
* Pdgfa (138834722): (RefSeq) platelet-derived growth factor subunit A isoform X1 [K04359]
* Egfr (138809444): epidermal growth factor receptor [K04361; EC 2.7.10.1]
* Pdgfra (138820902): platelet-derived growth factor receptor alpha [K04363; EC 2.7.10.1]
* Grb2 (138807343): growth factor receptor-bound protein 2 [K04364]
* 138824822: RAF proto-oncogene serine/threonine-protein kinase isoform X1 [K04366; EC 2.7.11.1]
* Myc (138806005): Myc proto-oncogene protein [K04377]
* Jak2 (138836953): Janus kinase 2 [K04447; EC 2.7.10.2]
* 138811222: RAC-beta serine/threonine-protein kinase [K04456; EC 2.7.11.1]
* Akt3 (138841229): RAC-gamma serine/threonine-protein kinase isoform X1 [K04456; EC 2.7.11.1]
* Ep300 (138811785): histone acetyltransferase p300 [K04498; EC 2.3.1.48]
* 138814578: histone lysine acetyltransferase CREBBP [K04498; EC 2.3.1.48]
* Ccnd1 (138818680): G1/S-specific cyclin-D1 [K04503]
* Bcl2l1 (138816860): (RefSeq) bcl-2-like protein 1 [K04570]
* Ifng (138837762): (RefSeq) interferon gamma [K04687]
* Stat3 (138830990): signal transducer and activator of transcription 3 [K04692]
* Irf9 (138829466): interferon regulatory factor 9 [K04693]
* Socs1 (138814533): suppressor of cytokine signaling 1 [K04694]
* Socs3 (138807282): suppressor of cytokine signaling 3 [K04696]
* 138805125: suppressor of cytokine signaling 4 [K04697]
* Socs4 (138834407): suppressor of cytokine signaling 4 [K04697]
* Socs5 (138829257): suppressor of cytokine signaling 5 [K04698]
* Socs7 (138831091): suppressor of cytokine signaling 6/7 [K04699]
* Socs6 (138831931): suppressor of cytokine signaling 6/7 [K04699]
* Pim1 (138828109): proto-oncogene serine/threonine-protein kinase Pim-1 [K04702; EC 2.7.11.1]
* Stam (138805614): signal transducing adaptor molecule [K04705]
* Stam2 (138827612): signal transducing adaptor molecule [K04705]
* Pias1 (138841964): E3 SUMO-protein ligase PIAS1 [K04706; EC 2.3.2.-]
* Il3 (138808022): (RefSeq) interleukin-3 [K04736]
* Csf2rb (138811700): (RefSeq) cytokine receptor common subunit beta [K04738]
* 138823821: cytokine receptor common subunit beta-like [K04738]
* 138809104: interleukin-6 receptor subunit alpha-like [K05055]
* Il6r (138821558): (RefSeq) interleukin-6 receptor subunit alpha [K05055]
* Il11ra (138818161): (RefSeq) interleukin-11 receptor subunit alpha isoform X1 [K05056]
* Osmr (138840740): (RefSeq) oncostatin-M-specific receptor subunit beta isoform X1 [K05057]
* Lifr (138840737): (RefSeq) leukemia inhibitory factor receptor isoform X1 [K05058]
* Cntfr (138816084): (RefSeq) ciliary neurotrophic factor receptor subunit alpha isoform X1 [K05059]
* Il6st (138840797): (RefSeq) interleukin-6 receptor subunit beta isoform X1 [K05060]
* Csf3r (138818049): (RefSeq) granulocyte colony-stimulating factor receptor isoform X1 [K05061]
* 138829472: leptin receptor-like [K05062]
* Il12rb1 (138817676): (RefSeq) interleukin-12 receptor subunit beta-1 isoform X1 [K05063]
* Il12rb2 (138829458): (RefSeq) interleukin-12 receptor subunit beta-2 [K05064]
* Il23r (138829446): (RefSeq) interleukin-23 receptor [K05065]
* 138820790: granulocyte-macrophage colony-stimulating factor receptor subunit alpha-like isoform X1 [K05066]
* Il5ra (138824555): (RefSeq) interleukin-5 receptor subunit alpha [K05067]
* Il2ra (138805642): (RefSeq) interleukin-2 receptor subunit alpha isoform X1 [K05068]
* 138807717: interleukin-2 receptor subunit alpha-like isoform X1 [K05068]
* Il2rb (138811706): (RefSeq) interleukin-2 receptor subunit beta [K05069]
* 138823827: interleukin-2 receptor subunit beta-like [K05069]
* Il2rg (138840271): (RefSeq) LOW QUALITY PROTEIN: cytokine receptor common subunit gamma [K05070]
* Il7r (138840724): (RefSeq) interleukin-7 receptor subunit alpha [K05072]
* 138825327: interleukin-9 receptor-like [K05073]
* 138825363: interleukin-9 receptor-like isoform X1 [K05073]
* Il15ra (138805643): (RefSeq) interleukin-15 receptor subunit alpha [K05074]
* 138807725: interleukin-15 receptor subunit alpha-like isoform X1 [K05074]
* Il21r (138815039): (RefSeq) interleukin-21 receptor [K05075]
* Il13ra1 (138840111): (RefSeq) interleukin-13 receptor subunit alpha-1 isoform X1 [K05076]
* Il13ra2 (138839400): (RefSeq) interleukin-13 receptor subunit alpha-2 [K05077]
* 138818303: cytokine receptor-like factor 2 isoform X1 [K05078]
* Epor (138813785): (RefSeq) erythropoietin receptor [K05079]
* Ghr (138840761): (RefSeq) growth hormone receptor [K05080]
* Prlr (138840656): (RefSeq) prolactin receptor [K05081]
* 138803267: thrombopoietin receptor-like [K05082]
* 138823594: thrombopoietin receptor-like [K05082]
* Pdgfrb (138837498): platelet-derived growth factor receptor beta [K05089; EC 2.7.10.1]
* Ifnar1 (138832492): (RefSeq) interferon alpha\/beta receptor 1 [K05130]
* Ifnar2 (138832490): (RefSeq) interferon alpha\/beta receptor 2 isoform X1 [K05131]
* Ifngr1 (138819391): (RefSeq) interferon gamma receptor 1 [K05132]
* Ifngr2 (138832493): (RefSeq) interferon gamma receptor 2 [K05133]
* Il10ra (138838975): (RefSeq) interleukin-10 receptor subunit alpha [K05134]
* Il10rb (138832491): (RefSeq) interleukin-10 receptor subunit beta [K05135]
* Il20ra (138819132): (RefSeq) interleukin-20 receptor subunit alpha isoform X1 [K05136]
* Il20rb (138815918): (RefSeq) interleukin-20 receptor subunit beta [K05137]
* Il22ra1 (138837992): (RefSeq) interleukin-22 receptor subunit alpha-1 isoform X1 [K05138]
* Il22ra2 (138819518): (RefSeq) interleukin-22 receptor subunit alpha-2 [K05139]
* Ifnlr1 (138838300): (RefSeq) interferon lambda receptor 1 isoform X1 [K05140]
* Il6 (138810239): (RefSeq) interleukin-6 [K05405]
* Il12a (138827320): (RefSeq) interleukin-12 subunit alpha [K05406]
* 138816943: interferon alpha-2-like [K05414]
* 138816946: interferon alpha-3-like [K05414]
* 138816956: interferon alpha-3-like [K05414]
* 138816961: interferon alpha-3-like [K05414]
* 138816976: interferon alpha-3-like [K05414]
* 138816983: interferon alpha-3-like [K05414]
* 138816990: interferon alpha-3-like [K05414]
* 138817004: interferon alpha-3-like [K05414]
* 138817010: interferon alpha-2-like [K05414]
* Ifnb1 (138816942): (RefSeq) interferon beta [K05415]
* Osm (138808249): (RefSeq) oncostatin-M [K05418]
* Lif (138808507): (RefSeq) leukemia inhibitory factor [K05419]
* Cntf (138833872): (RefSeq) ciliary neurotrophic factor [K05420]
* 138818826: cardiotrophin-like cytokine factor 1 isoform X1 [K05421]
* 138824360: cardiotrophin-like cytokine factor 1 isoform X1 [K05421]
* 138814954: cardiotrophin-1-like isoform X1 [K05422]
* 138841770: cardiotrophin-1-like isoform X1 [K05422]
* Csf3 (138830467): (RefSeq) granulocyte colony-stimulating factor isoform X1 [K05423]
* Lep (138810129): (RefSeq) leptin [K05424]
* Il12b (138808079): (RefSeq) interleukin-12 subunit beta [K05425]
* Il23a (138837563): (RefSeq) interleukin-23 subunit alpha [K05426]
* Csf2 (138808039): (RefSeq) granulocyte-macrophage colony-stimulating factor [K05427]
* 138827149: granulocyte-macrophage colony-stimulating factor-like [K05427]
* Il5 (138808043): (RefSeq) interleukin-5 [K05428]
* 138808224: interleukin-5-like [K05428]
* Il2 (138826807): (RefSeq) interleukin-2 [K05429]
* 138808023: interleukin-4-like [K05430]
* Il7 (138805801): (RefSeq) interleukin-7 isoform X1 [K05431]
* 138807790: interleukin-9-like [K05432]
* 138809376: interleukin-9-like [K05432]
* Il15 (138826840): (RefSeq) interleukin-15 [K05433]
* Il21 (138826808): (RefSeq) interleukin-21 [K05434]
* 138808044: interleukin-13-like [K05435]
* 138808225: interleukin-13-like isoform X1 [K05435]
* Epo (138804843): (RefSeq) erythropoietin [K05437]
* 138830419: somatotropin-like [K05438]
* Prl (138827860): (RefSeq) prolactin isoform X1 [K05439]
* Ifnw1 (138815945): (RefSeq) interferon omega-1 [K05440]
* 138815951: interferon omega-1-like [K05440]
* 138815960: interferon omega-1-like [K05440]
* 138815967: interferon omega-1-like [K05440]
* Ifne (138817011): (RefSeq) interferon epsilon [K05442]
* Il10 (138841016): (RefSeq) interleukin-10 isoform X1 [K05443]
* Il19 (138841015): (RefSeq) interleukin-19 [K05444]
* Il22 (138838370): (RefSeq) interleukin-22 [K05445]
* Gfap (138830940): glial fibrillary acidic protein [K05640]
* Cdkn1a (138828122): cyclin-dependent kinase inhibitor 1A [K06625]
* Thpo (138831634): (RefSeq) thrombopoietin isoform X1 [K06854]
* Mtor (138838169): serine/threonine-protein kinase mTOR [K07203; EC 2.7.11.1]
* Ccnd2 (138816327): G1/S-specific cyclin-D2 [K10151]
* Ccnd3 (138828074): G1/S-specific cyclin-D3 [K10152]
* Jak3 (138817597): Janus kinase 3 [K11218; EC 2.7.10.2]
* Tyk2 (138813819): non-receptor tyrosine-protein kinase TYK2 [K11219; EC 2.7.10.2]
* Stat1 (138809208): signal transducer and activator of transcription 1 [K11220]
* Stat2 (138842076): signal transducer and activator of transcription 2 [K11221]
* Stat4 (138809216): signal transducer and activator of transcription 4 [K11222]
* 138830991: signal transducer and activator of transcription 5A [K11223]
* 138830992: signal transducer and activator of transcription 5B [K11224]
* Stat6 (138803209): signal transducer and activator of transcription 6 [K11225]
* Pias2 (138832012): E3 SUMO-protein ligase PIAS2 [K16063; EC 2.3.2.-]
* Pias3 (138817173): E3 SUMO-protein ligase PIAS3 [K16064; EC 2.3.2.-]
* Pdgfb (138811756): (RefSeq) platelet-derived growth factor subunit B [K17386]
* Ptpn2 (138832132): tyrosine-protein phosphatase non-receptor type 2 [K18026; EC 3.1.3.48]
* Il27ra (138813748): (RefSeq) interleukin-27 receptor subunit alpha isoform X1 [K19598]
* 138815015: interleukin-27 subunit alpha-like isoform X1 [K22629]
* 138841721: interleukin-27 subunit alpha-like isoform X1 [K22629]
* Il31ra (138840694): (RefSeq) interleukin-31 receptor subunit alpha [K22630]
* Il20 (138840989): (RefSeq) interleukin-20 [K22667]
* Il24 (138840988): (RefSeq) interleukin-24 [K22668]
* 138811294: interferon lambda-3-like [K22669]
* 138811296: interferon lambda-3-like [K22669]
* 138811412: interferon lambda-3-like [K22669]
* 138814888: cardiotrophin-2 [K24382]
* 138841697: cardiotrophin-2-like [K24382]
